L-phenylalanine biosynthesis in Paraburkholderia caffeinitolerans

Class: Amino-acid biosynthesis. Proteins placed by automatic annotation (unreviewed entries).

Sub-pathway: phenylpyruvate from prephenate
Step 1 of 1: prephenate dehydratase (EC 4.2.1.51); chorismate mutase (EC 5.4.99.5). Genes: pheA (LMG28688_02406, A0A6J5FU68)
  prephenate + H(+) = 3-phenylpyruvate + CO2 + H2O [RHEA:21648]
  chorismate = prephenate [RHEA:13897]
